Organism: Streptomyces aurantiacus. Proteins placed by automatic annotation (unreviewed entries).

Sub-pathway: glycine from L-serine
Step 1 of 1: glycine hydroxymethyltransferase (EC 2.1.2.1). Genes: glyA (GCM10017557_30760, A0A7G1P317), glyA (GCM10017557_24140, A0A7G1P398), glyA (GCM10017557_25540, A0A7G1P3N0)
  (6R)-5,10-methylene-5,6,7,8-tetrahydrofolate + glycine + H2O = (6S)-5,6,7,8-tetrahydrofolate + L-serine [RHEA:15481]

Pathway: glycine biosynthesis (amino-acid biosynthesis) in Streptomyces aurantiacus.
